Pathway: Glycine, serine and threonine metabolism - Candidatus Njordibacter sp. Uisw_002
KEGG pathway njo00260
Organism: Candidatus Njordibacter sp. Uisw_002 (Prokaryotes > Bacteria > other Gammaproteobacteria > Njordibacter)
The steps and any description are KEGG's general ones. This genome's genes are matched to them by orthology.
Only part of this genome's gene assignments is listed here.
Class: Metabolism > Amino acid metabolism

Serine is derived from 3-phospho-D-glycerate, an intermediate of glycolysis, and glycine is derived from serine. Threonine is an essential amino acid, which animals cannot synthesize. In bacteria and plants, threonine is derived from aspartate.

## Threonine biosynthesis, aspartate => homoserine => threonine (module M00018, complete in this genome)
1) L-Aspartate => 4-Phospho-L-aspartate. ATP + L-Aspartate <=> ADP + 4-Phospho-L-aspartate (R00480, EC 2.7.2.4). Catalysed by aspartate kinase: ABXT42_01880.
2) 4-Phospho-L-aspartate => L-Aspartate 4-semialdehyde. L-Aspartate 4-semialdehyde + Orthophosphate + NADP+ <=> 4-Phospho-L-aspartate + NADPH + H+ (R02291, EC 1.2.1.11). Catalysed by aspartate-semialdehyde dehydrogenase: asd (ABXT42_06470).
3) L-Aspartate 4-semialdehyde <=> L-Homoserine. L-Homoserine + NAD+ <=> L-Aspartate 4-semialdehyde + NADH + H+ (R01773, EC 1.1.1.3). Catalysed by homoserine dehydrogenase: ABXT42_09360. Alternatively: L-Homoserine + NADP+ <=> L-Aspartate 4-semialdehyde + NADPH + H+ (R01775, EC 1.1.1.3). Catalysed by homoserine dehydrogenase: ABXT42_09360.
4) L-Homoserine => O-Phospho-L-homoserine. ATP + L-Homoserine <=> ADP + O-Phospho-L-homoserine (R01771, EC 2.7.1.39). Catalysed by homoserine kinase type II: ABXT42_00160.
5) O-Phospho-L-homoserine => L-Threonine. O-Phospho-L-homoserine + H2O <=> L-Threonine + Orthophosphate (R01466, EC 4.2.3.1). Catalysed by threonine synthase: thrC (ABXT42_09355).

## Serine biosynthesis, glycerate-3P => serine (module M00020, complete in this genome)
1) 3-Phospho-D-glycerate <=> 3-Phosphonooxypyruvate. 3-Phospho-D-glycerate + NAD+ <=> 3-Phosphonooxypyruvate + NADH + H+ (R01513, EC 1.1.1.95). Catalysed by D-3-phosphoglycerate dehydrogenase / 2-oxoglutarate reductase: serA (ABXT42_10570).
2) 3-Phosphonooxypyruvate <=> O-Phospho-L-serine. O-Phospho-L-serine + 2-Oxoglutarate <=> 3-Phosphonooxypyruvate + L-Glutamate (R04173, EC 2.6.1.52). Catalysed by phosphoserine aminotransferase: serC (ABXT42_04430).
3) O-Phospho-L-serine => L-Serine. O-Phospho-L-serine + H2O <=> L-Serine + Orthophosphate (R00582, EC 3.1.3.3). Catalysed by phosphoserine phosphatase: serB (ABXT42_09610).

## Betaine biosynthesis, choline => betaine (module M00555, complete in this genome)
1) Choline => Betaine aldehyde. Choline + Acceptor <=> Betaine aldehyde + Reduced acceptor (R01025, EC 1.1.99.1). Catalysed by choline dehydrogenase: ABXT42_06645, betA (ABXT42_09330).
2) Betaine aldehyde => Betaine. Betaine aldehyde + NAD+ + H2O <=> Betaine + NADH + 2 H+ (R02565, EC 1.2.1.8). Catalysed by betaine-aldehyde dehydrogenase: betB (ABXT42_09335). Alternatively: Betaine aldehyde + NADP+ + H2O <=> Betaine + NADPH + 2 H+ (R02566, EC 1.2.1.8). Catalysed by betaine-aldehyde dehydrogenase: betB.

## Glycine cleavage system (module M00621, complete in this genome)
1) Glycine + Lipoylprotein <=> [Protein]-S8-aminomethyldihydrolipoyllysine + CO2 (R03425, EC 1.4.4.2). Catalysed by glycine cleavage system P protein (glycine dehydrogenase): gcvP (ABXT42_03470).
2) [Protein]-S8-aminomethyldihydrolipoyllysine + Tetrahydrofolate <=> Dihydrolipoylprotein + 5,10-Methylenetetrahydrofolate + Ammonia (R04125, EC 2.1.2.10). Catalysed by glycine cleavage system T protein (aminomethyltransferase): gcvT (ABXT42_03485).
3) Dihydrolipoylprotein => Lipoylprotein. Dihydrolipoylprotein + NAD+ <=> Lipoylprotein + NADH + H+ (R03815, EC 1.8.1.4). Catalysed by dihydrolipoyl dehydrogenase: lpdA (ABXT42_03700), lpdA (ABXT42_06780).
4) From the substrate of step 2: Glycine + Tetrahydrofolate => Ammonia + 5,10-Methylenetetrahydrofolate. Glycine + Tetrahydrofolate + NAD+ <=> 5,10-Methylenetetrahydrofolate + Ammonia + CO2 + NADH + H+ (R01221, EC 1.4.1.27). Catalysed by glycine cleavage system P protein (glycine dehydrogenase): gcvP; dihydrolipoyl dehydrogenase: lpdA; glycine cleavage system T protein (aminomethyltransferase): gcvT; glycine cleavage system H protein: gcvH (ABXT42_03475), gcvH (ABXT42_10510).

## Betaine degradation, bacteria, betaine => pyruvate (module M00975, partly present)
1) Betaine => N,N-Dimethylglycine. Reaction R13016.
2) N,N-Dimethylglycine => Sarcosine. N,N-Dimethylglycine + Tetrahydrofolate + Electron-transferring flavoprotein <=> Sarcosine + 5,10-Methylenetetrahydrofolate + Reduced electron-transferring flavoprotein (R01565, EC 1.5.8.4). Catalysed by dimethylglycine dehydrogenase: ABXT42_05340, ABXT42_08200, ABXT42_09225.
3) Sarcosine => Glycine. Sarcosine + H2O + Oxygen <=> Glycine + Formaldehyde + Hydrogen peroxide (R00610, EC 1.5.3.1). Catalysed by sarcosine oxidase, subunit alpha: ABXT42_07990; sarcosine oxidase, subunit beta: ABXT42_08000; sarcosine oxidase, subunit delta: ABXT42_07995; sarcosine oxidase, subunit gamma: ABXT42_07985. Alternatively: Sarcosine + Tetrahydrofolate + Oxygen <=> Glycine + 5,10-Methylenetetrahydrofolate + Hydrogen peroxide (R12967, EC 1.5.3.24). Catalysed by sarcosine oxidase, subunit alpha: ABXT42_07990; sarcosine oxidase, subunit beta: ABXT42_08000; sarcosine oxidase, subunit delta: ABXT42_07995; sarcosine oxidase, subunit gamma: ABXT42_07985.
4) Glycine <=> L-Serine. 5,10-Methylenetetrahydrofolate + Glycine + H2O <=> Tetrahydrofolate + L-Serine (R00945, EC 2.1.2.1). Catalysed by glycine hydroxymethyltransferase: glyA (ABXT42_06565).
5) L-Serine => Pyruvate. L-Serine <=> Pyruvate + Ammonia (R00220, EC 4.3.1.17, 4.3.1.19). Catalysed by L-serine dehydratase: ABXT42_01240; threonine dehydratase: ABXT42_02765, ilvA (ABXT42_10560).

## Ectoine degradation, ectoine => aspartate (module M00919, partly present)
1) Ectoine => N(alpha)-Acetyl-L-2,4-diaminobutyrate. Ectoine + H2O <=> N(alpha)-Acetyl-L-2,4-diaminobutyrate (R09800, EC 3.5.4.44). Catalysed by ectoine hydrolase: ABXT42_09410.
2) N(alpha)-Acetyl-L-2,4-diaminobutyrate => L-2,4-Diaminobutanoate. N(alpha)-Acetyl-L-2,4-diaminobutyrate + H2O <=> L-2,4-Diaminobutanoate + Acetate (R09801, EC 3.5.1.125). Catalysed by N2-acetyl-L-2,4-diaminobutanoate deacetylase: doeB (ABXT42_09415).
3) L-2,4-Diaminobutanoate => L-Aspartate 4-semialdehyde. Reaction R06977.
4) L-Aspartate 4-semialdehyde => L-Aspartate. Reaction R09805.

## Further reactions
* L-2,4-Diaminobutanoate => 1,3-Diaminopropane. L-2,4-Diaminobutanoate <=> 1,3-Diaminopropane + CO2 (R07650, EC 4.1.1.86). Catalysed by L-2,4-diaminobutyrate decarboxylase: ABXT42_05145.
* 5-Hydroxyectoine <=> (2S,3S)-2-Acetamido-3-hydroxy-4-aminobutyrate. 5-Hydroxyectoine + H2O <=> (2S,3S)-2-Acetamido-3-hydroxy-4-aminobutyrate (R13638, EC 3.5.4.44). Catalysed by ectoine hydrolase: ABXT42_09410.
* (2S,3S)-2-Acetamido-3-hydroxy-4-aminobutyrate => 4-Amino-L-allothreonine. (2S,3S)-2-Acetamido-3-hydroxy-4-aminobutyrate + H2O <=> 4-Amino-L-allothreonine + Acetate (R13639, EC 3.5.1.125). Catalysed by N2-acetyl-L-2,4-diaminobutanoate deacetylase: doeB.
* L-Threonine <=> Glycine. L-Threonine <=> Glycine + Acetaldehyde (R00751, EC 4.1.2.48). Catalysed by threonine aldolase: ABXT42_09290.
* Glycine <=> L-2-Amino-3-oxobutanoic acid. Acetyl-CoA + Glycine <=> CoA + L-2-Amino-3-oxobutanoic acid (R00371, EC 2.3.1.29). Catalysed by glycine C-acetyltransferase: ABXT42_08055.
* Creatine => Sarcosine. Creatine + H2O <=> Sarcosine + Urea (R01566, EC 3.5.3.3). Catalysed by creatinase: ABXT42_05160.
* Glycine <=> L-Allothreonine. L-Allothreonine <=> Glycine + Acetaldehyde (R06171, EC 4.1.2.48, 4.1.2.49). Catalysed by threonine aldolase: ABXT42_09290; L-allo-threonine aldolase: ltaE (ABXT42_02265).
* L-Threonine => 2-Oxobutanoate. L-Threonine <=> 2-Oxobutanoate + Ammonia (R00996, EC 4.3.1.19). Catalysed by threonine dehydratase: ABXT42_02765, ilvA.
* L-Threonine => L-2-Amino-3-oxobutanoic acid. L-Threonine + NAD+ <=> L-2-Amino-3-oxobutanoic acid + NADH + H+ (R01465, EC 1.1.1.103). Catalysed by threonine 3-dehydrogenase: tdh (ABXT42_08050).
* L-Serine <=> D-Serine (R00589, EC 5.1.1.10). Catalysed by amino-acid racemase: ABXT42_00090.
* L-Serine => Phosphatidylserine. CDP-diacylglycerol + L-Serine <=> CMP + Phosphatidylserine (R01800, EC 2.7.8.8). Catalysed by CDP-diacylglycerol---serine O-phosphatidyltransferase: pssA (ABXT42_02095).
* L-Serine => L-Tryptophan. L-Serine + Indoleglycerol phosphate <=> L-Tryptophan + D-Glyceraldehyde 3-phosphate + H2O (R02722, EC 4.2.1.20). Catalysed by tryptophan synthase alpha chain: trpA (ABXT42_06445); tryptophan synthase beta chain: trpB (ABXT42_06450).
* D-Glycerate <=> Hydroxypyruvate. D-Glycerate + NAD+ <=> Hydroxypyruvate + NADH + H+ (R01388, EC 1.1.1.29, 1.1.1.81). Catalysed by glycerate dehydrogenase: ABXT42_04925; glyoxylate/hydroxypyruvate reductase: ABXT42_06685.
* D-Glycerate <=> Hydroxypyruvate. D-Glycerate + NADP+ <=> Hydroxypyruvate + NADPH + H+ (R01392, EC 1.1.1.79, 1.1.1.81). Catalysed by glyoxylate/hydroxypyruvate reductase: ABXT42_06685.
* D-Glycerate => 2-Phospho-D-glycerate. D-Glycerate + ATP <=> 2-Phospho-D-glycerate + ADP (R08572, EC 2.7.1.165). Catalysed by glycerate 2-kinase: ABXT42_07555.
* 2-Phospho-D-glycerate <=> 3-Phospho-D-glycerate (R01518, EC 5.4.2.12). Catalysed by 2,3-bisphosphoglycerate-independent phosphoglycerate mutase: gpmI (ABXT42_00990).

## Modules complete in this genome
* Serine biosynthesis, glycerate-3P => serine (M00020)
* Threonine biosynthesis, aspartate => homoserine => threonine (M00018)
* Betaine biosynthesis, choline => betaine (M00555)
* Glycine cleavage system (M00621)
